Thiamine metabolism in Salinarchaeum sp. Harcht-Bsk1
Subsystem of KBase model GCF_000403645.1, a genome-scale metabolic model of Salinarchaeum sp. Harcht-Bsk1. It holds 6 reactions and 4 genes.
The model file names no subsystems; reactions are grouped by the subsystem or pathway that their identifiers have in BiGG, VMH, KEGG or MetaCyc, so a group may be only a fragment of its pathway.

reaction | equation | compartment | EC | gene rule | PMID
rxn02484_c0: ATP:4-amino-5-hydroxymethyl-2-methylpyrimidine 5-phosphotransferase | ATP + Toxopyrimidine <-> ADP + H+ + 4-Amino-5-phosphomethyl-2-methylpyrimidine | cytosol | 2.7.1.49 | thiD [L593_RS03760] | -
rxn03108_c0: ATP:4-amino-2-methyl-5-phosphomethylpyrimidine phosphotransferase | ATP + H+ + 4-Amino-5-phosphomethyl-2-methylpyrimidine <-> ADP + 4-Amino-2-methyl-5-diphosphomethylpyrimidine | cytosol | 2.7.4.7 | thiD [L593_RS03760] | -
rxn02305_c0: 2-methyl-4-amino-5-hydroxymethylpyrimidine-diphosphate:4-methyl-5-(2-phosphoethyl)-thiazole 2-methyl-4-aminopyridine-5-methenyltransferase | 4-Methyl-5--2-phosphoethyl-thiazole + 4-Amino-2-methyl-5-diphosphomethylpyrimidine <-> PPi + Thiamine phosphate | cytosol | 2.5.1.3 | thiE [L593_RS06535] | -
rxn00438_c0: ATP:thiamin-phosphate phosphotransferase | ATP + H+ + Thiamine phosphate <-> ADP + TPP | cytosol | 2.7.4.16 | thiL [L593_RS03075] | -
rxn03075_c0: ATP:4-methyl-5-(2-hydroxyethyl)-thiazole 2-phosphotransferase | ATP + 4-Methyl-5--2-hydroxyethyl-thiazole <-> ADP + H+ + 4-Methyl-5--2-phosphoethyl-thiazole | cytosol | 2.7.1.50 | thiM [L593_RS06540] | -
rxn03909_c0: 1-Deoxy-D-xylulose-5-phosphate pyruvate-lyase (carboxylating) | Pyruvate + H+ + Glyceraldehyde3-phosphate -> CO2 + 1-deoxy-D-xylulose5-phosphate | cytosol | 2.2.1.7 | - | -

Genes: thiE, thiD, thiM, thiL